Gut microbiome atlas model msp_0447: genome-scale metabolic model of Firmicutes bacterium CAG:272 (metagenomic species pangenome msp_0447)
An automatically built model of a metagenomic species pangenome from the Human Gut Microbiome Atlas. It has no gene rules.

The model has 1540 reactions, 1518 metabolites and 0 genes. Metabolites by compartment: cytosol 1369, boundary 145, extracellular 3, extracellularC 1.
The model file names no subsystems; reactions are grouped by the subsystem or pathway that their identifiers have in BiGG, VMH, KEGG or MetaCyc, so a group may be only a fragment of its pathway.

Subsystems (reactions, genes):
- Reactions with no subsystem: 460, 0
- Transport: 157, 0
- Exchange and demand reactions: 135, 0
- Purine metabolism: 68, 0
- Pyrimidine metabolism: 47, 0
- Fatty acid biosynthesis: 33, 0
- Cysteine and methionine metabolism: 28, 0
- Arginine and proline metabolism: 24, 0
- Galactose metabolism: 23, 0
- Glycolysis / Gluconeogenesis: 21, 0
- Pentose and glucuronate interconversions: 19, 0
- Aminoacyl-tRNA biosynthesis: 18, 0
- Amino sugar and nucleotide sugar metabolism: 17, 0
- Fructose and mannose metabolism: 17, 0
- Pentose phosphate pathway: 17, 0
- Nicotinate and nicotinamide metabolism: 16, 0
- Terpenoid backbone biosynthesis: 16, 0
- Drug metabolism - other enzymes: 16, 0
- Alanine, aspartate and glutamate metabolism: 15, 0
- Glycerolipid metabolism: 14, 0
- Starch and sucrose metabolism: 13, 0
- Lysine biosynthesis: 13, 0
- Phenylalanine, tyrosine and tryptophan biosynthesis: 13, 0
- One carbon pool by folate: 13, 0
- Benzoate degradation: 12, 0
- Glycine, serine and threonine metabolism: 12, 0
- Glyoxylate and dicarboxylate metabolism: 11, 0
- Valine, leucine and isoleucine degradation: 11, 0
- Porphyrin and chlorophyll metabolism: 10, 0
- Thiamine metabolism: 10, 0
- Glycerophospholipid metabolism: 10, 0
- Peptidoglycan biosynthesis: 10, 0
- Propanoate metabolism: 9, 0
- Pantothenate and CoA biosynthesis: 8, 0
- Pyruvate metabolism: 8, 0
- Butanoate metabolism: 8, 0
- Citrate cycle (TCA cycle): 7, 0
- Tryptophan metabolism: 7, 0
- Methane metabolism: 7, 0
- Vitamin B6 metabolism: 6, 0
- Streptomycin biosynthesis: 6, 0
- Tyrosine metabolism: 6, 0
- Sphingolipid metabolism: 6, 0
- Phenylalanine metabolism: 5, 0
- Taurine and hypotaurine metabolism: 5, 0
- Folate biosynthesis: 5, 0
- Valine, leucine and isoleucine biosynthesis: 5, 0
- Ascorbate and aldarate metabolism: 5, 0
- Chloroalkane and chloroalkene degradation: 5, 0
- Nitrogen metabolism: 4, 0
- Riboflavin metabolism: 4, 0
- D-Alanine metabolism: 4, 0
- Lysine degradation: 4, 0
- Sulfur metabolism: 4, 0
- Phosphonate and phosphinate metabolism: 4, 0
- Biotin metabolism: 4, 0
- Glutathione metabolism: 3, 0
- D-Glutamine and D-glutamate metabolism: 3, 0
- beta-Alanine metabolism: 3, 0
- Ubiquinone and other terpenoid-quinone biosynthesis: 3, 0
- Carbon fixation in photosynthetic organisms: 3, 0
- Inositol phosphate metabolism: 3, 0
- Caprolactam degradation: 3, 0
- D-Arginine and D-ornithine metabolism: 3, 0
- Selenocompound metabolism: 3, 0
- Nitrotoluene degradation: 3, 0
- Synthesis and degradation of ketone bodies: 2, 0
- L-idonate degradation: 2, 0
- C5-Branched dibasic acid metabolism: 2, 0
- Cyanoamino acid metabolism: 2, 0
- Histidine metabolism: 2, 0
- Aminobenzoate degradation: 2, 0
- Penicillin and cephalosporin biosynthesis: 2, 0
- Limonene and pinene degradation: 2, 0
- Biosynthesis of ansamycins: 2, 0
- Naphthalene degradation: 2, 0
- Fatty Acid Degradation: 2, 0
- Glycosphingolipid biosynthesis - ganglio series: 2, 0
- Lipoic acid metabolism: 2, 0
- Geraniol degradation: 2, 0
- superpathway of fatty acid biosynthesis II (plant): 2, 0
- (aminomethyl)phosphonate degradation: 1, 0
- nylon-6 oligomer degradation: 1, 0
- pyruvate fermentation to acetate and lactate I: 1, 0
- glucose and glucose-1-phosphate degradation: 1, 0
- sorbitol biosynthesis II: 1, 0
- Toluene degradation: 1, 0
- Carbon fixation pathways in prokaryotes: 1, 0
- Biosynthesis of siderophore group nonribosomal peptides: 1, 0
- superpathway of (Kdo)2-lipid A biosynthesis: 1, 0
- succinoglycan biosynthesis: 1, 0
- D-arabinose degradation II: 1, 0
- 4-hydroxyphenylacetate degradation: 1, 0
- sedoheptulose bisphosphate bypass: 1, 0
- L-lysine biosynthesis I: 1, 0
- glycocholate metabolism (bacteria): 1, 0
- phenylmercury acetate degradation: 1, 0
- methylglyoxal degradation VI: 1, 0
- superpathway of seleno-compound metabolism: 1, 0
- enterobacterial common antigen biosynthesis: 1, 0
- lactose degradation II: 1, 0
- Phenylpropanoid biosynthesis: 1, 0
- Polycyclic aromatic hydrocarbon degradation: 1, 0
- Chlorocyclohexane and chlorobenzene degradation: 1, 0
- Styrene degradation: 1, 0
- poly(ribitol phosphate) wall teichoic acid biosynthesis I (B. subtilis): 1, 0
- Lipopolysaccharide biosynthesis: 1, 0
- Butirosin and neomycin biosynthesis: 1, 0
- Biosynthesis of vancomycin group antibiotics: 1, 0
- Tropane, piperidine and pyridine alkaloid biosynthesis: 1, 0
- long-chain fatty acid activation: 1, 0
- N-Glycan biosynthesis: 1, 0
- S-adenosyl-L-methionine cycle I: 1, 0
- Ether lipid metabolism: 1, 0
- UREA CYCLE: 1, 0
- vancomycin resistance I: 1, 0
- Biosynthesis of unsaturated fatty acids: 1, 0
- superpathway of cytosolic glycolysis (plants), pyruvate dehydrogenase and TCA cycle: 1, 0
- superpathway of phospholipid biosynthesis I (bacteria): 1, 0
- Flavone and flavonol biosynthesis: 1, 0
- 1,5-anhydrofructose degradation: 1, 0
- Retinol metabolism: 1, 0
- Drug metabolism - cytochrome P450: 1, 0
- ketogluconate metabolism: 1, 0
- ATP biosynthesis: 1, 0
- L-leucine degradation I: 1, 0

Biomass reaction Biomass_Bacteria: 54.613 H2O + 59.98 ATP + 0.001787 NAD + 4.5e-05 NADH + 0.000335 NADPH + 0.000112 NADP + 0.000168 CoA + 0.01128 NH3 + 0.000223 FAD + 0.000223 Pyridoxal phosphate + 0.000223 S-Adenosyl-L-methionine + 0.000279 Acetyl-CoA + 0.2557 L-Glutamate + 0.000223 Heme + 0.003008 Mn2+ + 0.5953 Glycine + 0.003008 Zn2+ + 0.4991 L-Alanine + 0.2091 GTP + 0.3334 L-Lysine + 0.2342 L-Aspartate + 0.000223 GSH + 0.00376 Sulfate + 0.2874 L-Arginine + 0.1298 CTP + 0.2557 L-Glutamine + 0.2097 L-Serine + 0.000223 TPP + 0.003008 Cu2+ + 0.1493 L-Methionine + 0.1401 UTP + 0.004512 Ca2+ + 0.05523 L-Tryptophan + 0.18 L-Phenylalanine + 0.134 L-Tyrosine + 3.1e-05 Malonyl-CoA + 9.8e-05 Succinyl-CoA + 0.08899 L-Cysteine + 0.000223 Tetrahydrofolate + 0.004512 Cl- + 0.4378 L-Leucine + 0.02481 dATP + 0.03327 Putrescine + 0.0921 L-Histidine + 0.000223 5-10-Methylenetetrahydrofolate + 0.2148 L-Proline + 0.2342 L-Asparagine + 0.003008 Co2+ + 0.4119 L-Valine + 0.2465 L-Threonine + 0.000223 10-Formyltetrahydrofolate + 0.000223 Chorismate + 0.000223 Riboflavin + 0.02561 dGTP + 0.007519 Mg + 0.006744 Spermidine + 0.2823 L-Isoleucine + 0.000223 5-Methyltetrahydrofolate + 0.02561 dCTP + 0.02481 TTP + 0.000223 Siroheme + 5.5e-05 Bactoprenyl diphosphate + 0.006767 Fe2+ + 0.006767 fe3 + 0.001345 two linked disacharide tripeptide murein units (uncrosslinked, middle of chain) + 0.000605 two disacharide linked murein units, tripeptide crosslinked tetrapeptide (A2pm->D-ala) (middle of chain) + 0.005381 two linked disacharide tetrapeptide murein units (uncrosslinked, middle of chain) + 0.005448 two disacharide linked murein units, tetrapeptide corsslinked tetrapeptide (A2pm->D-ala) (middle of chain) + 0.000673 three disacharide linked murein units (tetrapeptide crosslinked tetrapeptide (A2pm->D-ala) & tetrapeptide corsslinked tetrapeptide (A2pm->D-ala)) (middle of chain) => 59.81 ADP + 58.8062 Phosphate + 0.7498 PPi + 59.81 H+ + Biomass